# Cell division > endoreduplication > somatic DNA topoisomerase VI complex > subunit TOP6B

Organism: Zea mays
Source: MapMan bin assignment (MapMan store resource 537)

Genes assigned to this bin (1):
- LOC103632502 (DNA topoisomerase 6 subunit B)

Identifier: 13.9.1.2
Parent bin: Cell division > endoreduplication > somatic DNA topoisomerase VI complex
